Pathway: Fatty acid biosynthesis - Sporomusa ovata
KEGG pathway sova00061
Organism: Sporomusa ovata (Prokaryotes > Bacteria > other Bacillota > Sporomusa)
The steps and any description are KEGG's general ones. This genome's genes are matched to them by orthology.
Only part of this genome's gene assignments is listed here.
Class: Metabolism > Lipid metabolism

[Fatty acid biosynthesis, elongation (module M00083, complete in this genome)]
1. Acetyl-[acyl-carrier protein] + Malonyl-[acyl-carrier protein] => Acetoacetyl-[acp]. Acetyl-[acyl-carrier protein] + Malonyl-[acyl-carrier protein] <=> Acetoacetyl-[acp] + CO2 + Acyl-carrier protein (R04355, EC 2.3.1.179). Catalysed by 3-oxoacyl-[acyl-carrier-protein] synthase II: fabF (SOV_17710).
2. Acetoacetyl-[acp] <=> (3R)-3-Hydroxybutanoyl-[acyl-carrier protein]. (3R)-3-Hydroxybutanoyl-[acyl-carrier protein] + NADP+ <=> Acetoacetyl-[acp] + NADPH + H+ (R04533, EC 1.1.1.100). Catalysed by 3-oxoacyl-[acyl-carrier protein] reductase: fabG (SOV_17680).
3. (3R)-3-Hydroxybutanoyl-[acyl-carrier protein] <=> But-2-enoyl-[acyl-carrier protein]. (3R)-3-Hydroxybutanoyl-[acyl-carrier protein] <=> But-2-enoyl-[acyl-carrier protein] + H2O (R04428, EC 4.2.1.59). Catalysed by 3-hydroxyacyl-[acyl-carrier-protein] dehydratase: fabZ (SOV_41120).
4. But-2-enoyl-[acyl-carrier protein] <=> Butyryl-[acp]. Butyryl-[acp] + NAD+ <=> But-2-enoyl-[acyl-carrier protein] + NADH + H+ (R04429, EC 1.3.1.9). Catalysed by enoyl-[acyl-carrier protein] reductase II: SOV_17660.
5. Butyryl-[acp] + Malonyl-[acyl-carrier protein] => 3-Oxohexanoyl-[acp]. Butyryl-[acp] + Malonyl-[acyl-carrier protein] <=> 3-Oxohexanoyl-[acp] + CO2 + Acyl-carrier protein (R04952, EC 2.3.1.179). Catalysed by 3-oxoacyl-[acyl-carrier-protein] synthase II: fabF.
6. 3-Oxohexanoyl-[acp] <=> (3R)-3-Hydroxyhexanoyl-[acyl-carrier protein]. (3R)-3-Hydroxyhexanoyl-[acyl-carrier protein] + NADP+ <=> 3-Oxohexanoyl-[acp] + NADPH + H+ (R04953, EC 1.1.1.100). Catalysed by 3-oxoacyl-[acyl-carrier protein] reductase: fabG.
7. (3R)-3-Hydroxyhexanoyl-[acyl-carrier protein] <=> trans-Hex-2-enoyl-[acp]. (3R)-3-Hydroxyhexanoyl-[acyl-carrier protein] <=> trans-Hex-2-enoyl-[acp] + H2O (R04954, EC 4.2.1.59). Catalysed by 3-hydroxyacyl-[acyl-carrier-protein] dehydratase: fabZ.
8. trans-Hex-2-enoyl-[acp] <=> Hexanoyl-[acp]. Hexanoyl-[acp] + NAD+ <=> trans-Hex-2-enoyl-[acp] + NADH + H+ (R04955, EC 1.3.1.9). Catalysed by enoyl-[acyl-carrier protein] reductase II: SOV_17660.
9. Hexanoyl-[acp] + Malonyl-[acyl-carrier protein] => 3-Oxooctanoyl-[acp]. Hexanoyl-[acp] + Malonyl-[acyl-carrier protein] <=> 3-Oxooctanoyl-[acp] + CO2 + Acyl-carrier protein (R04957, EC 2.3.1.179). Catalysed by 3-oxoacyl-[acyl-carrier-protein] synthase II: fabF.
10. 3-Oxooctanoyl-[acp] <=> (3R)-3-Hydroxyoctanoyl-[acyl-carrier protein]. (3R)-3-Hydroxyoctanoyl-[acyl-carrier protein] + NADP+ <=> 3-Oxooctanoyl-[acp] + NADPH + H+ (R04536, EC 1.1.1.100). Catalysed by 3-oxoacyl-[acyl-carrier protein] reductase: fabG.
11. (3R)-3-Hydroxyoctanoyl-[acyl-carrier protein] <=> trans-Oct-2-enoyl-[acp]. (3R)-3-Hydroxyoctanoyl-[acyl-carrier protein] <=> trans-Oct-2-enoyl-[acp] + H2O (R04537, EC 4.2.1.59). Catalysed by 3-hydroxyacyl-[acyl-carrier-protein] dehydratase: fabZ.
12. trans-Oct-2-enoyl-[acp] <=> Octanoyl-[acp]. Octanoyl-[acp] + NAD+ <=> trans-Oct-2-enoyl-[acp] + NADH + H+ (R04958, EC 1.3.1.9). Catalysed by enoyl-[acyl-carrier protein] reductase II: SOV_17660.
13. Octanoyl-[acp] + Malonyl-[acyl-carrier protein] => 3-Oxodecanoyl-[acp]. Octanoyl-[acp] + Malonyl-[acyl-carrier protein] <=> 3-Oxodecanoyl-[acp] + CO2 + Acyl-carrier protein (R04960, EC 2.3.1.179). Catalysed by 3-oxoacyl-[acyl-carrier-protein] synthase II: fabF.
14. 3-Oxodecanoyl-[acp] <=> (3R)-3-Hydroxydecanoyl-[acyl-carrier protein]. (3R)-3-Hydroxydecanoyl-[acyl-carrier protein] + NADP+ <=> 3-Oxodecanoyl-[acp] + NADPH (R04534, EC 1.1.1.100). Catalysed by 3-oxoacyl-[acyl-carrier protein] reductase: fabG.
15. (3R)-3-Hydroxydecanoyl-[acyl-carrier protein] <=> trans-Dec-2-enoyl-[acp]. (3R)-3-Hydroxydecanoyl-[acyl-carrier protein] <=> trans-Dec-2-enoyl-[acp] + H2O (R04535, EC 4.2.1.59). Catalysed by 3-hydroxyacyl-[acyl-carrier-protein] dehydratase: fabZ.
16. trans-Dec-2-enoyl-[acp] <=> Decanoyl-[acp]. Decanoyl-[acp] + NAD+ <=> trans-Dec-2-enoyl-[acp] + NADH + H+ (R04961, EC 1.3.1.9). Catalysed by enoyl-[acyl-carrier protein] reductase II: SOV_17660.
17. Decanoyl-[acp] + Malonyl-[acyl-carrier protein] => 3-Oxododecanoyl-[acp]. Decanoyl-[acp] + Malonyl-[acyl-carrier protein] <=> 3-Oxododecanoyl-[acp] + CO2 + Acyl-carrier protein (R04963, EC 2.3.1.179). Catalysed by 3-oxoacyl-[acyl-carrier-protein] synthase II: fabF.
18. 3-Oxododecanoyl-[acp] <=> (3R)-3-Hydroxydodecanoyl-[acyl-carrier protein]. (3R)-3-Hydroxydodecanoyl-[acyl-carrier protein] + NADP+ <=> 3-Oxododecanoyl-[acp] + NADPH + H+ (R04964, EC 1.1.1.100). Catalysed by 3-oxoacyl-[acyl-carrier protein] reductase: fabG.
19. (3R)-3-Hydroxydodecanoyl-[acyl-carrier protein] <=> trans-Dodec-2-enoyl-[acp]. (3R)-3-Hydroxydodecanoyl-[acyl-carrier protein] <=> trans-Dodec-2-enoyl-[acp] + H2O (R04965, EC 4.2.1.59). Catalysed by 3-hydroxyacyl-[acyl-carrier-protein] dehydratase: fabZ.
20. trans-Dodec-2-enoyl-[acp] <=> Dodecanoyl-[acyl-carrier protein]. Dodecanoyl-[acyl-carrier protein] + NAD+ <=> trans-Dodec-2-enoyl-[acp] + NADH + H+ (R04724, EC 1.3.1.9). Catalysed by enoyl-[acyl-carrier protein] reductase II: SOV_17660.
21. Dodecanoyl-[acyl-carrier protein] + Malonyl-[acyl-carrier protein] => 3-Oxotetradecanoyl-[acp]. Dodecanoyl-[acyl-carrier protein] + Malonyl-[acyl-carrier protein] <=> 3-Oxotetradecanoyl-[acp] + CO2 + Acyl-carrier protein (R04726, EC 2.3.1.179). Catalysed by 3-oxoacyl-[acyl-carrier-protein] synthase II: fabF.
22. 3-Oxotetradecanoyl-[acp] <=> (3R)-3-Hydroxytetradecanoyl-[acyl-carrier protein]. (3R)-3-Hydroxytetradecanoyl-[acyl-carrier protein] + NADP+ <=> 3-Oxotetradecanoyl-[acp] + NADPH + H+ (R04566, EC 1.1.1.100). Catalysed by 3-oxoacyl-[acyl-carrier protein] reductase: fabG.
23. (3R)-3-Hydroxytetradecanoyl-[acyl-carrier protein] <=> trans-Tetradec-2-enoyl-[acp]. (3R)-3-Hydroxytetradecanoyl-[acyl-carrier protein] <=> trans-Tetradec-2-enoyl-[acp] + H2O (R04568, EC 4.2.1.59). Catalysed by 3-hydroxyacyl-[acyl-carrier-protein] dehydratase: fabZ.
24. trans-Tetradec-2-enoyl-[acp] <=> Tetradecanoyl-[acp]. Tetradecanoyl-[acp] + NAD+ <=> trans-Tetradec-2-enoyl-[acp] + NADH + H+ (R04966, EC 1.3.1.9). Catalysed by enoyl-[acyl-carrier protein] reductase II: SOV_17660.
25. Tetradecanoyl-[acp] + Malonyl-[acyl-carrier protein] => 3-Oxohexadecanoyl-[acp]. Tetradecanoyl-[acp] + Malonyl-[acyl-carrier protein] <=> 3-Oxohexadecanoyl-[acp] + CO2 + Acyl-carrier protein (R04968, EC 2.3.1.179). Catalysed by 3-oxoacyl-[acyl-carrier-protein] synthase II: fabF.
26. 3-Oxohexadecanoyl-[acp] <=> (3R)-3-Hydroxypalmitoyl-[acyl-carrier protein]. (3R)-3-Hydroxypalmitoyl-[acyl-carrier protein] + NADP+ <=> 3-Oxohexadecanoyl-[acp] + NADPH + H+ (R04543, EC 1.1.1.100). Catalysed by 3-oxoacyl-[acyl-carrier protein] reductase: fabG.
27. (3R)-3-Hydroxypalmitoyl-[acyl-carrier protein] <=> trans-Hexadec-2-enoyl-[acp]. (3R)-3-Hydroxypalmitoyl-[acyl-carrier protein] <=> trans-Hexadec-2-enoyl-[acp] + H2O (R04544, EC 4.2.1.59). Catalysed by 3-hydroxyacyl-[acyl-carrier-protein] dehydratase: fabZ.
28. trans-Hexadec-2-enoyl-[acp] <=> Hexadecanoyl-[acp]. Hexadecanoyl-[acp] + NAD+ <=> trans-Hexadec-2-enoyl-[acp] + NADH + H+ (R04969, EC 1.3.1.9). Catalysed by enoyl-[acyl-carrier protein] reductase II: SOV_17660.

[Fatty acid biosynthesis, initiation (module M00082, partly present)]
1. Acetyl-CoA <=> Malonyl-CoA. ATP + Acetyl-CoA + HCO3- <=> ADP + Orthophosphate + Malonyl-CoA (R00742, EC 6.4.1.2). Catalysed by acetyl-CoA carboxylase, biotin carboxylase subunit: accC_1 (SOV_02280), accC_2 (SOV_45070); acetyl-CoA carboxylase biotin carboxyl carrier protein: accB (SOV_45080).
2. Malonyl-CoA => Malonyl-[acyl-carrier protein]. Malonyl-CoA + Acyl-carrier protein <=> CoA + Malonyl-[acyl-carrier protein] (R01626, EC 2.3.1.39). Catalysed by [acyl-carrier-protein] S-malonyltransferase: fabD (SOV_17670).
3. From the substrate of step 1: Acetyl-CoA => Acetyl-[acyl-carrier protein]. Reaction R01624.
4. Acetyl-[acyl-carrier protein] + Malonyl-[acyl-carrier protein] => Acetoacetyl-[acp]. Reaction R04355 (fabF), as in step 1 of module M00083.
Alternative to steps 3-4: Acetyl-CoA + Malonyl-[acyl-carrier protein] => Acetoacetyl-[acp]. Acetyl-CoA + Malonyl-[acyl-carrier protein] <=> Acetoacetyl-[acp] + CoA + CO2 (R10707, EC 2.3.1.180). Catalysed by 3-oxoacyl-[acyl-carrier-protein] synthase III: fabHA (SOV_17650), fabH (SOV_21140).

[Further reactions]
Hexadecanoic acid => Palmitoyl-CoA. ATP + Hexadecanoic acid + CoA <=> AMP + Palmitoyl-CoA + Diphosphate (R01280, EC 6.2.1.3). Catalysed by long-chain-fatty-acid---CoA ligase: lcfB_2 (SOV_11080), SOV_29620.
Acyl-[acyl-carrier protein] + Malonyl-[acyl-carrier protein] => 3-Oxoacyl-[acyl-carrier protein]. Acyl-[acyl-carrier protein] + Malonyl-[acyl-carrier protein] <=> 3-Oxoacyl-[acyl-carrier protein] + CO2 + Acyl-carrier protein (R02768, EC 2.3.1.179). Catalysed by 3-oxoacyl-[acyl-carrier-protein] synthase II: fabF.
3-Oxoacyl-[acyl-carrier protein] <=> (3R)-3-Hydroxyacyl-[acyl-carrier protein]. (3R)-3-Hydroxyacyl-[acyl-carrier protein] + NADP+ <=> 3-Oxoacyl-[acyl-carrier protein] + NADPH + H+ (R02767, EC 1.1.1.100). Catalysed by 3-oxoacyl-[acyl-carrier protein] reductase: fabG.
(3R)-3-Hydroxyacyl-[acyl-carrier protein] <=> trans-2,3-Dehydroacyl-[acyl-carrier protein]. (3R)-3-Hydroxyacyl-[acyl-carrier protein] <=> trans-2,3-Dehydroacyl-[acyl-carrier protein] + H2O (R10208, EC 4.2.1.59). Catalysed by 3-hydroxyacyl-[acyl-carrier-protein] dehydratase: fabZ.
trans-2,3-Dehydroacyl-[acyl-carrier protein] <=> Acyl-[acyl-carrier protein]. Acyl-[acyl-carrier protein] + NAD+ <=> trans-2,3-Dehydroacyl-[acyl-carrier protein] + NADH + H+ (R01403, EC 1.3.1.9). Catalysed by enoyl-[acyl-carrier protein] reductase II: SOV_17660.
Hexadecanoyl-[acp] + Malonyl-[acyl-carrier protein] => 3-Oxostearoyl-[acp]. Hexadecanoyl-[acp] + Malonyl-[acyl-carrier protein] <=> 3-Oxostearoyl-[acp] + Acyl-carrier protein + CO2 (R07762, EC 2.3.1.179). Catalysed by 3-oxoacyl-[acyl-carrier-protein] synthase II: fabF.
3-Oxostearoyl-[acp] <=> (3R)-3-Hydroxyoctadecanoyl-[acyl-carrier protein]. 3-Oxostearoyl-[acp] + NADPH + H+ <=> (3R)-3-Hydroxyoctadecanoyl-[acyl-carrier protein] + NADP+ (R07763, EC 1.1.1.100). Catalysed by 3-oxoacyl-[acyl-carrier protein] reductase: fabG.
(3R)-3-Hydroxyoctadecanoyl-[acyl-carrier protein] <=> (2E)-Octadecenoyl-[acp]. (3R)-3-Hydroxyoctadecanoyl-[acyl-carrier protein] <=> (2E)-Octadecenoyl-[acp] + H2O (R07764, EC 2.3.1.-, 4.2.1.-). Catalysed by 3-hydroxyacyl-[acyl-carrier-protein] dehydratase: fabZ.
(2E)-Octadecenoyl-[acp] <=> Octadecanoyl-[acyl-carrier protein]. (2E)-Octadecenoyl-[acp] + NADH + H+ <=> Octadecanoyl-[acyl-carrier protein] + NAD+ (R07765, EC 1.3.1.9). Catalysed by enoyl-[acyl-carrier protein] reductase II: SOV_17660.
Long-chain fatty acid => Long-chain acyl-CoA. ATP + Long-chain fatty acid + CoA <=> AMP + Diphosphate + Long-chain acyl-CoA (R00390, EC 6.2.1.3). Catalysed by long-chain-fatty-acid---CoA ligase: lcfB_2, SOV_29620.

[Modules complete in this genome]
beta-Oxidation, acyl-CoA synthesis (M00086)
Fatty acid biosynthesis, elongation (M00083)
